A KEGG organism pathway
Organism: Streptomyces olivoreticuli (Prokaryotes > Bacteria > Actinomycetota > Streptomyces)
Genes are placed on KEGG's reference pathway by orthology. The organism may not use every step.

## Genes
  mfd (QZH56_21855): transcription-repair coupling factor [K03723; EC 5.6.2.4]
  QZH56_03815: excinuclease ABC subunit UvrA [K03701]
  uvrA (QZH56_27545): excinuclease ABC subunit UvrA [K03701]
  uvrB (QZH56_27510): excinuclease ABC subunit UvrB [K03702]
  uvrC (QZH56_27575): excinuclease ABC subunit UvrC [K03703]
  QZH56_10735: ATP-dependent DNA helicase UvrD2 [K03657; EC 5.6.2.4]
  QZH56_10755: UvrD-helicase domain-containing protein [K03657; EC 5.6.2.4]
  pcrA (QZH56_12670): DNA helicase PcrA [K03657; EC 5.6.2.4]
  polA (QZH56_27430): DNA polymerase I [K02335; EC 2.7.7.7]
  ligA (QZH56_09015): NAD-dependent DNA ligase LigA [K01972; EC 6.5.1.2]
  QZH56_13300: DEAD/DEAH box helicase [K10843; EC 5.6.2.4]

Name of this pathway: Nucleotide excision repair - Streptomyces olivoreticuli
KEGG pathway sov03420
Class: Genetic Information Processing > Replication and repair
